Quorum sensing - Corynebacterium choanae
KEGG pathway ccho02024
Organism: Corynebacterium choanae (Prokaryotes > Bacteria > Actinomycetota > Corynebacterium)
Derived from the reference map by orthology, which does not show that the pathway is active here.
Class: Cellular Processes > Cellular community - prokaryotes

Quorum sensing (QS) is a regulatory system that allows bacteria to share information about cell density and adjust gene expression accordingly. All QS bacteria produce and release chemical signal molecules called autoinducers (AIs) that increase in concentration as a function of cell density. The most commonly studied AIs belong to one of the following three categories: acylated homoserine lactones, also referred to as AI-1, used by Gram-negative bacteria; peptide signals, used by Gram-positive bacteria; and AI-2, used by both Gram-negative and Gram-positive bacteria. QS can be divided into at least 4 steps: production of AIs by the bacterial cell; release of AIs, either actively or passively, into the surrounding environment; recognition of AIs by specific receptors; and leading to changes in gene regulation once they exceed a threshold concentration. The processes controlled by QS include virulence, competence, conjugation, antibiotic production, motility, sporulation, and biofilm formation.

Interactions and regulation (reference wiring, genes placed by orthology)
* Key: -> activation, -| inhibition, => induced expression, =| repressed expression, --- binding, -+- dissociation, ..> indirect effect, -/- lost interaction, ... state change.
* luxS is linked to R-THMF (relation type not given)

Genes
* luxS (CCHOA_10635): S-ribosylhomocysteine lyase [K07173; EC 4.4.1.21]
* trpE (CCHOA_11695): Anthranilate synthase component 1 [K01657; EC 4.1.3.27]
* aroG (CCHOA_07865): Phospho-2-dehydro-3-deoxyheptonate aldolase AroG [K01626; EC 2.5.1.54]
* CCHOA_08405: Long-chain-fatty-acid--CoA ligase FadD15 [K01897; EC 6.2.1.3]
* fadD (CCHOA_10590): Long-chain-fatty-acid--CoA ligase [K01897; EC 6.2.1.3]
* crp (CCHOA_10925): cAMP receptor protein [K10914]
* dppE (CCHOA_03940): Dipeptide-binding protein DppE precursor [K15580]
* dppB1 (CCHOA_03945): Dipeptide transport system permease protein DppB [K15581]
* oppC1 (CCHOA_03950): Oligopeptide transport system permease protein OppC [K15582]
* gsiA2 (CCHOA_03955): Glutathione import ATP-binding protein GsiA [K10823, K15583]
* nikA (CCHOA_01435): Nickel-binding periplasmic protein precursor [K02035]
* CCHOA_06485: putative monoacyl phosphatidylinositol tetramannoside-binding protein LpqW precursor [K02035]
* hbpA1 (CCHOA_08465): Heme-binding protein A precursor [K02035]
* gsiC (CCHOA_01440): Glutathione transport system permease protein GsiC [K02033]
* nikB (CCHOA_08470): Nickel transport system permease protein NikB [K02033]
* dppB3 (CCHOA_11320): Dipeptide transport system permease protein DppB [K02033]
* ddpC (CCHOA_01445): putative D,D-dipeptide transport system permease protein DdpC [K02034]
* gsiD (CCHOA_08475): Glutathione transport system permease protein GsiD [K02034]
* oppD (CCHOA_11325): Oligopeptide transport ATP-binding protein OppD [K02031]
* gsiA1 (CCHOA_01450): Glutathione import ATP-binding protein GsiA [K02031, K02032]
* gsiA4 (CCHOA_08480): Glutathione import ATP-binding protein GsiA [K02031, K02032]
* ddpF (CCHOA_11330): putative D,D-dipeptide transport ATP-binding protein DdpF [K02032]
* misCB (CCHOA_00385): Membrane protein insertase MisCB precursor [K03217]
* yidC (CCHOA_11840): Membrane protein insertase YidC [K03217]
* CCHOA_10335: preprotein translocase subunit SecE [K03073]
* CCHOA_09550: preprotein translocase subunit SecY [K03076]
* CCHOA_06500: preprotein translocase subunit YajC [K03210]
* CCHOA_02505: preprotein translocase subunit SecA [K03070; EC 7.4.2.8]
* CCHOA_05520: preprotein translocase subunit SecA [K03070; EC 7.4.2.8]
* ftsY (CCHOA_07515): Signal recognition particle receptor FtsY [K03110]
* ffh (CCHOA_07475): Signal recognition particle protein [K03106; EC 3.6.5.4]
